Protoporphyrin-IX biosynthesis in Ammonifex degensii KC4

Class: Porphyrin-containing compound metabolism. Proteins placed by automatic annotation (unreviewed entries).

Sub-pathway: 5-aminolevulinate from L-glutamyl-tRNA(Glu)
Step 1 of 2: glutamyl-tRNA reductase (EC 1.2.1.70). Genes: hemA (Adeg_1260, C9R7U1)
  (S)-4-amino-5-oxopentanoate + tRNA(Glu) + NADP(+) = L-glutamyl-tRNA(Glu) + NADPH + H(+) [RHEA:12344]
Step 2 of 2: glutamate-1-semialdehyde 2,1-aminomutase (EC 5.4.3.8). Genes: hemL (Adeg_1253, C9R7T4)
  (S)-4-amino-5-oxopentanoate = 5-aminolevulinate [RHEA:14265]

Sub-pathway: coproporphyrinogen-III from 5-aminolevulinate
Step 1 of 4: porphobilinogen synthase (EC 4.2.1.24). Genes: Adeg_1257 (C9R7T8)
  2 5-aminolevulinate = porphobilinogen + 2 H2O + H(+) [RHEA:24064]
Step 2 of 4: hydroxymethylbilane synthase (EC 2.5.1.61). Genes: hemC (Adeg_1259, C9R7U0)
  4 porphobilinogen + H2O = hydroxymethylbilane + 4 NH4(+) [RHEA:13185]
